Pathway: Integrated stress response (ISR) signaling pathway - Thalassospira marina
KEGG pathway thac04156
Organism: Thalassospira marina (Prokaryotes > Bacteria > Alphaproteobacteria > Thalassospira)
Projected from a reference pathway through KEGG orthologs, so not all of it need apply to this organism.
Class: Cellular Processes > Cell growth and death

Genes
- CSC3H3_03150: molecular chaperone HtpG [K04079]
- CSC3H3_00880: tRNA-Met [K14230]
- CSC3H3_01135: tRNA-Met [K14230]
- CSC3H3_11310: tRNA-Met [K14230]
- CSC3H3_12850: tRNA-Met [K14230]
- CSC3H3_15090: tRNA-Met [K14230]
- CSC3H3_20650: tRNA-Met [K14230]
- CSC3H3_19140: molecular chaperone DnaK [K04043]
- groL (CSC3H3_12050): chaperonin GroEL [K04077; EC 5.6.1.7]
- CSC3H3_16820: gamma-glutamylcyclotransferase [K07232; EC 4.3.2.7]
- CSC3H3_22615: gamma-glutamylcyclotransferase [K07232; EC 4.3.2.7]
